Acetyl-CoA biosynthesis in Lihuaxuella thermophila

Class: Metabolic intermediate biosynthesis. Proteins placed by automatic annotation (unreviewed entries).

Sub-pathway: acetyl-CoA from acetate
Step 1 of 2: acetate kinase (EC 2.7.2.1). Genes: ackA (SAMN05444955_108144, A0A1H8FDV8)
  acetate + ATP = acetyl phosphate + ADP [RHEA:11352]
